A KEGG organism pathway
Organism: Scleropages formosus (Asian bonytongue) (Eukaryotes > Animals > Fishes > other Teleostei)
Projected from a reference pathway through KEGG orthologs, so not all of it need apply to this organism.

[Interactions and regulation (reference wiring, genes placed by orthology)]
  egf activates egfra.
  egfra activates plcg1 group (plcg1, plcg2, 108926447 [PLCG1], 108932661 [PLCG1], 108926548 [PLCG2]), 108919537 [STAT5B]/108941722 [STAT5B], crkl/crk and shc1 group (shc1, shc2, shc3, 108940860 [SHC4]) by phosphorylation.
  egfra activates src/108936597 [SRC] and grb2b/grb2a.
  plcg1 group is linked to camk2d1 group (camk2d1, camk2d2, camk2b2, camk2a, camk2g2, 108923134 [CAMK2], 108934887 [CAMK2], 108940337 [CAMK2]) via D-myo-Inositol 1,4,5-trisphosphate.
  plcg1 group is linked to prkca group (prkca, prkcg, 108937063 [PRKCA], 108927032 [PRKCB], 108937416 [PRKCB]) via Diacylglycerol.
  src/108936597 [SRC] activates ptk2aa/108940645 [PTK2] by phosphorylation.
  crkl/crk activates abl2 group (abl2, 108922661 [ABL1], 108938597 [ABL1], 108935246 [ABL2]).
  shc1 group activates grb2b/grb2a.
  grb2b/grb2a activates gab1/108936670 [GAB1].
  gab1/108936670 [GAB1] activates pik3cb group (pik3cb, pik3cd, pik3ca, pik3r1, 108921677 [PIK3CA_B_D], 108923074 [PIK3CA_B_D], 108930594 [PIK3R1_2_3], 108935188 [PIK3R1_2_3], 108935510 [PIK3R1_2_3], 108938124 [PIK3R1_2_3]).
  pik3cb group is linked to akt1 group (akt1, akt2, akt3a, 108921701 [AKT]) via Phosphatidylinositol-3,4,5-trisphosphate.
  akt1 group activates mtor by phosphorylation.
  akt1 group inhibits badb, gsk3ba/108920063 [GSK3B] and 108935889 [CDKN1B] by phosphorylation.
  mtor activates rps6kb1a/108929977 [RPS6KB]/108938263 [RPS6KB] by phosphorylation.
  mtor inhibits 108932034 [EIF4EBP1]/108934754 [EIF4EBP1] by phosphorylation.
  egfra activates plcg1 group, cbl/cblb/108928618 [CBL], 108919537 [STAT5B]/108941722 [STAT5B] and crkl/crk by phosphorylation.
  egfra activates src/108936597 [SRC] and grb2b/grb2a.
  egfra acts indirectly on nck1b/nck1a.
  nck1b/nck1a activates pak1 group (pak1, pak2b, pak4, pak5, pak6, 108921266 [PAK1], 108936692 [PAK2], 108925475 [PAK3], 108934431 [PAK3]).
  pak1 group acts indirectly on map2k7/108940146 [MAP2K4]/114909201 [MAP2K4].
  map2k7/108940146 [MAP2K4]/114909201 [MAP2K4] activates mapk8a group (mapk8a, mapk8b, mapk10, mapk9, 108934371 [JNK]) by phosphorylation.
  mapk8a group activates jun/108923530 [JUN]/114911311 [JUN] and elk1 by phosphorylation.
  tgfa activates egfra.
  btc activates egfra and erbb4/108922269 [ERBB4].
  erbb4/108922269 [ERBB4] activates shc1 group by phosphorylation.
  erbb4/108922269 [ERBB4] activates grb2b/grb2a and pik3cb group.
  erbb4/108922269 [ERBB4] activates 108919537 [STAT5B]/108941722 [STAT5B] by phosphorylation.
  108934232 [HBEGF]/108936859 [HBEGF] activates egfra and erbb4/108922269 [ERBB4].
  ereg activates egfra and erbb4/108922269 [ERBB4].
  erbb2/108922533 [ERBB2] activates shc1 group by phosphorylation.
  erbb2/108922533 [ERBB2] activates grb2b/grb2a.
  nrg1 activates erbb3a/108939044 [ERBB3] and erbb4/108922269 [ERBB4].
  erbb3a/108939044 [ERBB3] activates pik3cb group.
  nrg2a/108922971 [NRG2] activates erbb3a/108939044 [ERBB3] and erbb4/108922269 [ERBB4].
  The complex of erbb3a/108939044 [ERBB3] + erbb2/108922533 [ERBB2] activates shc1 group by phosphorylation.
  The complex of erbb3a/108939044 [ERBB3] + erbb2/108922533 [ERBB2] activates grb2b/grb2a.
  hrasb group (hrasb, hrasa, kras, nras, 108933921 [KRAS], 108941738 [KRAS], 114909046 [KRAS]) activates braf group (braf, raf1a, raf1b, araf).
  braf group activates map2k1/map2k2a/map2k2 by phosphorylation.
  map2k1/map2k2a/map2k2 activates mapk1/mapk3/108933025 [ERK] by phosphorylation.
  mapk1/mapk3/108933025 [ERK] activates mycb/108942150 [MYC] and elk1 by phosphorylation.
  nrg3a/nrg3b activates erbb4/108922269 [ERBB4].
  nrg4 activates erbb4/108922269 [ERBB4].
  The complex of erbb4/108922269 [ERBB4] + erbb2/108922533 [ERBB2] activates shc1 group by phosphorylation.
  The complex of erbb4/108922269 [ERBB4] + erbb2/108922533 [ERBB2] activates grb2b/grb2a and pik3cb group.

[Genes]
  108921677: phosphatidylinositol 4,5-bisphosphate 3-kinase catalytic subunit alpha isoform [K00922; EC 2.7.1.153]
  108923074: phosphatidylinositol 4,5-bisphosphate 3-kinase catalytic subunit alpha isoform-like isoform X1 [K00922; EC 2.7.1.153]
  pik3cb (108932407): phosphatidylinositol 4,5-bisphosphate 3-kinase catalytic subunit beta isoform [K00922; EC 2.7.1.153]
  pik3cd (108933929): phosphatidylinositol 4,5-bisphosphate 3-kinase catalytic subunit delta isoform isoform X1 [K00922; EC 2.7.1.153]
  pik3ca (108937366): phosphatidylinositol 4,5-bisphosphate 3-kinase catalytic subunit alpha isoform [K00922; EC 2.7.1.153]
  108926447: 1-phosphatidylinositol 4,5-bisphosphate phosphodiesterase gamma-1-like isoform X1 [K01116; EC 3.1.4.11]
  108932661: 1-phosphatidylinositol 4,5-bisphosphate phosphodiesterase gamma-1-like isoform X1 [K01116; EC 3.1.4.11]
  plcg1 (108936962): 1-phosphatidylinositol 4,5-bisphosphate phosphodiesterase gamma-1 isoform X1 [K01116; EC 3.1.4.11]
  badb (108925227): bcl2-associated agonist of cell death [K02158]
  pik3r1 (108929926): phosphatidylinositol 3-kinase regulatory subunit alpha isoform X1 [K02649]
  108930594: phosphatidylinositol 3-kinase regulatory subunit gamma isoform X1 [K02649]
  108935188: phosphatidylinositol 3-kinase regulatory subunit gamma-like isoform X1 [K02649]
  108935510: phosphatidylinositol 3-kinase regulatory subunit gamma isoform X2 [K02649]
  108938124: phosphatidylinositol 3-kinase regulatory subunit alpha-like isoform X1 [K02649]
  108937063: protein kinase C alpha type-like isoform X1 [K02677; EC 2.7.11.13]
  prkca (108940048): protein kinase C alpha type [K02677; EC 2.7.11.13]
  hrasb (108934636): GTPase HRas isoform X1 [K02833]
  hrasa (108942359): GTPase HRas [K02833]
  108920063: glycogen synthase kinase-3 beta isoform X1 [K03083; EC 2.7.11.26]
  gsk3ba (108929508): glycogen synthase kinase-3 beta-like isoform X1 [K03083; EC 2.7.11.26]
  egf (108938717): pro-epidermal growth factor [K04357]
  egfra (108937670): epidermal growth factor receptor isoform X1 [K04361; EC 2.7.10.1]
  grb2b (108937443): growth factor receptor-bound protein 2 isoform X1 [K04364]
  grb2a (108939904): growth factor receptor-bound protein 2-like [K04364]
  braf (108936526): serine\/threonine-protein kinase B-raf isoform X1 [K04365; EC 2.7.11.1]
  raf1a (108925552): RAF proto-oncogene serine\/threonine-protein kinase-like isoform X1 [K04366; EC 2.7.11.1]
  raf1b (108929807): RAF proto-oncogene serine/threonine-protein kinase isoform X1 [K04366; EC 2.7.11.1]
  map2k1 (108926724): dual specificity mitogen-activated protein kinase kinase 1 isoform X1 [K04368; EC 2.7.12.2]
  map2k2a (108919814): dual specificity mitogen-activated protein kinase kinase 2 [K04369; EC 2.7.12.2]
  map2k2 (108921692): dual specificity mitogen-activated protein kinase kinase 2 isoform X1 [K04369; EC 2.7.12.2]
  mapk1 (108920146): mitogen-activated protein kinase 1 [K04371; EC 2.7.11.24]
  108933025: mitogen-activated protein kinase 1 [K04371; EC 2.7.11.24]
  mapk3 (108941664): mitogen-activated protein kinase 1-like [K04371; EC 2.7.11.24]
  elk1 (108934851): ETS domain-containing protein Elk-1 [K04375]
  mycb (108937539): myc proto-oncogene protein [K04377]
  108942150: transcriptional regulator Myc-1-like [K04377]
  108921266: serine/threonine-protein kinase PAK 1-like isoform X1 [K04409; EC 2.7.11.1]
  pak1 (108924646): serine/threonine-protein kinase PAK 1 [K04409; EC 2.7.11.1]
  pak2b (108927549): serine\/threonine-protein kinase PAK 2 [K04410; EC 2.7.11.1]
  108936692: serine\/threonine-protein kinase PAK 2-like isoform X1 [K04410; EC 2.7.11.1]
  108940146: dual specificity mitogen-activated protein kinase kinase 4 isoform X1 [K04430; EC 2.7.12.2]
  114909201: dual specificity mitogen-activated protein kinase kinase 4 isoform X1 [K04430; EC 2.7.12.2]
  map2k7 (108939797): dual specificity mitogen-activated protein kinase kinase 7 isoform X1 [K04431; EC 2.7.12.2]
  crkl (108923633): crk-like protein [K04438]
  crk (108933472): adapter molecule crk [K04438]
  mapk8a (108918109): mitogen-activated protein kinase 8 isoform X1 [K04440; EC 2.7.11.24]
  mapk8b (108918907): mitogen-activated protein kinase 8B isoform X1 [K04440; EC 2.7.11.24]
  108934371: mitogen-activated protein kinase 9-like isoform X1 [K04440; EC 2.7.11.24]
  mapk10 (108935733): mitogen-activated protein kinase 10 isoform X1 [K04440; EC 2.7.11.24]
  mapk9 (108936860): mitogen-activated protein kinase 9-like isoform X1 [K04440; EC 2.7.11.24]
  108923530: transcription factor AP-1 [K04448]
  jun (108935116): transcription factor AP-1 [K04448]
  114911311: transcription factor AP-1 [K04448]
  akt1 (108919646): RAC-alpha serine/threonine-protein kinase [K04456; EC 2.7.11.1]
  108921701: RAC-beta serine\/threonine-protein kinase [K04456; EC 2.7.11.1]
  akt2 (108927252): RAC-beta serine\/threonine-protein kinase-like [K04456; EC 2.7.11.1]
  akt3a (108932833): RAC-gamma serine/threonine-protein kinase [K04456; EC 2.7.11.1]
  camk2d1 (108920687): calcium\/calmodulin-dependent protein kinase type II delta 1 chain isoform X1 [K04515; EC 2.7.11.17]
  108923134: calcium\/calmodulin-dependent protein kinase type II subunit alpha-like isoform X1 [K04515; EC 2.7.11.17]
  camk2d2 (108925892): calcium\/calmodulin-dependent protein kinase type II delta chain-like isoform X1 [K04515; EC 2.7.11.17]
  camk2b2 (108932918): calcium\/calmodulin-dependent protein kinase type II subunit beta isoform X1 [K04515; EC 2.7.11.17]
  camk2a (108934409): calcium\/calmodulin-dependent protein kinase type II subunit alpha isoform X1 [K04515; EC 2.7.11.17]
  108934887: calcium\/calmodulin-dependent protein kinase type II subunit gamma-like isoform X1 [K04515; EC 2.7.11.17]
  108940337: calcium\/calmodulin-dependent protein kinase type II subunit beta-like isoform X1 [K04515; EC 2.7.11.17]
  camk2g2 (108942762): calcium/calmodulin-dependent protein kinase type II subunit gamma isoform X1 [K04515; EC 2.7.11.17]
  108929977: ribosomal protein S6 kinase beta-2-like [K04688; EC 2.7.11.1]
  rps6kb1a (108936143): ribosomal protein S6 kinase beta-1 [K04688; EC 2.7.11.1]
  108938263: ribosomal protein S6 kinase beta-1-like isoform X1 [K04688; EC 2.7.11.1]
  108928618: E3 ubiquitin-protein ligase CBL-like isoform X1 [K04707; EC 2.3.2.27]
  cbl (108936164): E3 ubiquitin-protein ligase CBL-like [K04707; EC 2.3.2.27]
  erbb2 (108919192): receptor tyrosine-protein kinase erbB-2 [K05083; EC 2.7.10.1]
  108922533: receptor tyrosine-protein kinase erbB-2-like [K05083; EC 2.7.10.1]
  erbb3a (108918450): receptor tyrosine-protein kinase erbB-3-like isoform X1 [K05084; EC 2.7.10.1]
  108939044: receptor tyrosine-protein kinase erbB-3-like [K05084; EC 2.7.10.1]
  108922269: receptor tyrosine-protein kinase erbB-4-like isoform X1 [K05085; EC 2.7.10.1]
  erbb4 (108928922): receptor tyrosine-protein kinase erbB-4 isoform X1 [K05085; EC 2.7.10.1]
  nrg1 (108929914): pro-neuregulin-1, membrane-bound isoform isoform X1 [K05455]
  108922971: pro-neuregulin-2, membrane-bound isoform-like isoform X1 [K05456]
  nrg2a (108934070): pro-neuregulin-2, membrane-bound isoform isoform X1 [K05456]
  nrg3a (108925825): pro-neuregulin-3, membrane-bound isoform-like isoform X1 [K05457]
  nrg3b (108940412): pro-neuregulin-3, membrane-bound isoform [K05457]
  nrg4 (108931700): pro-neuregulin-4, membrane-bound isoform [K05458]
  108936597: proto-oncogene tyrosine-protein kinase Src-like [K05704; EC 2.7.10.2]
  src (108939128): proto-oncogene tyrosine-protein kinase Src [K05704; EC 2.7.10.2]
  ptk2aa (108922037): focal adhesion kinase 1 isoform X1 [K05725; EC 2.7.10.2]
  108940645: focal adhesion kinase 1-like isoform X1 [K05725; EC 2.7.10.2]
  108925475: serine\/threonine-protein kinase PAK 3-like isoform X1 [K05733; EC 2.7.11.1]
  108934431: serine\/threonine-protein kinase PAK 3 isoform X1 [K05733; EC 2.7.11.1]
  pak4 (108928792): serine\/threonine-protein kinase PAK 4 isoform X1 [K05734; EC 2.7.11.1]
  pak6 (108919555): serine\/threonine-protein kinase PAK 6 isoform X1 [K05735; EC 2.7.11.1]
  pak5 (108929398): serine\/threonine-protein kinase PAK 5 isoform X1 [K05736; EC 2.7.11.1]
  108926548: 1-phosphatidylinositol 4,5-bisphosphate phosphodiesterase gamma-2-like [K05859; EC 3.1.4.11]
  plcg2 (108926652): 1-phosphatidylinositol 4,5-bisphosphate phosphodiesterase gamma-2 isoform X1 [K05859; EC 3.1.4.11]
  shc1 (108925486): SHC-transforming protein 1 [K06279]
  108922661: tyrosine-protein kinase ABL1 isoform X1 [K06619; EC 2.7.10.2]
  108938597: tyrosine-protein kinase ABL1-like isoform X1 [K06619; EC 2.7.10.2]
  108935889: cyclin-dependent kinase inhibitor 1B-like [K06624]
  mtor (108931071): serine/threonine-protein kinase mTOR isoform X1 [K07203; EC 2.7.11.1]
  108932034: eukaryotic translation initiation factor 4E-binding protein 1-like [K07205]
  108934754: eukaryotic translation initiation factor 4E-binding protein 1-like [K07205]
  nck1b (108927539): NCK adaptor protein 1 [K07365]
  nck1a (108935223): NCK adaptor protein 1 [K07365]
  kras (108926679): GTPase KRas isoform X1 [K07827]
  108933921: GTPase KRas-like [K07827]
  108941738: GTPase HRas-like [K07827]
  114909046: GTPase KRas-like [K07827]
  nras (108928283): GTPase NRas isoform X1 [K07828]
  108934232: proheparin-binding EGF-like growth factor isoform X1 [K08523]
  108936859: proheparin-binding EGF-like growth factor [K08523]
  tgfa (108920173): protransforming growth factor alpha [K08774]
  araf (108931249): serine\/threonine-protein kinase A-Raf isoform X1 [K08845; EC 2.7.11.1]
  abl2 (108919074): tyrosine-protein kinase ABL2-like [K08887; EC 2.7.10.2]
  108935246: tyrosine-protein kinase ABL2-like isoform X3 [K08887; EC 2.7.10.2]
  gab1 (108924555): GRB2-associated-binding protein 1 isoform X1 [K09593]
  108936670: GRB2-associated-binding protein 1-like isoform X1 [K09593]
  btc (108933941): probetacellulin [K09783]
  ereg (108938403): proepiregulin [K09784]
  108919537: signal transducer and activator of transcription 5B [K11224]
  108941722: signal transducer and activator of transcription 5B [K11224]
  shc2 (108919768): SHC-transforming protein 2 [K17447]
  shc3 (108932838): SHC-transforming protein 3 [K17448]
  108940860: SHC-transforming protein 4 [K17449]
  108927032: protein kinase C beta type isoform X1 [K19662; EC 2.7.11.13]
  108937416: protein kinase C beta type isoform X1 [K19662; EC 2.7.11.13]
  prkcg (108924427): protein kinase C alpha type-like [K19663; EC 2.7.11.13]
  cblb (108936157): E3 ubiquitin-protein ligase CBL-B isoform X1 [K22517; EC 2.3.2.27]

The pathway described above: ErbB signaling pathway - Scleropages formosus (Asian bonytongue)
KEGG pathway sfm04012
Class: Environmental Information Processing > Signal transduction
